AGORA2 Bifidobacterium bifidum ERR1022335: Purine synthesis
Organism: Bifidobacterium bifidum ERR1022335
11 reactions and 10 genes.

reaction | equation | compartment | EC | gene rule | PMID
ADSL1r: adenylsuccinate lyase | N6-(1,2-Dicarboxyethyl)-AMP ⇌ AMP + Fumarate | cytosol | 4.3.2.2 | ERR1022335.contigs.RAST.CDS.1423 | -
ADSL2r: adenylosuccinate lyase | (S)-2-[5-Amino-1-(5-phospho-D-ribosyl)imidazole-4-carboxamido]succinate ⇌ 5-Amino-1-(5-Phospho-D-ribosyl)imidazole-4-carboxamide + Fumarate | cytosol | 4.3.2.2 | ERR1022335.contigs.RAST.CDS.1423 | -
AICART: Phosphoribosylaminoimidazolecarboxamide Formyltransferase | 10-Formyltetrahydrofolate + 5-Amino-1-(5-Phospho-D-ribosyl)imidazole-4-carboxamide ⇌ 5-Formamido-1-(5-phospho-D-ribosyl)imidazole-4-carboxamide + 5,6,7,8-Tetrahydrofolate | cytosol | 2.1.2.3 | ERR1022335.contigs.RAST.CDS.124 and ERR1022335.contigs.RAST.CDS.124 | -
IMPC: IMP Cyclohydrolase | H2O + IMP ⇌ 5-Formamido-1-(5-phospho-D-ribosyl)imidazole-4-carboxamide | cytosol | 2.1.2.3, 3.5.4.10 | ERR1022335.contigs.RAST.CDS.124 and ERR1022335.contigs.RAST.CDS.124 | -
GLUPRT: Glutamine Phosphoribosyldiphosphate Amidotransferase | L-glutamine + H2O + 5-Phospho-alpha-D-ribose 1-diphosphate → L-glutamate + Diphosphate + 5-Phospho-beta-D-ribosylamine | cytosol | 2.4.2.14 | ERR1022335.contigs.RAST.CDS.986 | -
PRAGS: phosphoribosylglycinamide synthetase | ATP + Glycine + 5-Phospho-beta-D-ribosylamine → ADP + N1-(5-Phospho-D-ribosyl)glycinamide + H+ + phosphate | cytosol | 6.3.4.13 | ERR1022335.contigs.RAST.CDS.984 | -
GART: GAR transformylase-T | ATP + Formate + N1-(5-Phospho-D-ribosyl)glycinamide → ADP + N2-Formyl-N1-(5-phospho-D-ribosyl)glycinamide + H+ + phosphate | cytosol | 2.1.2.- | ERR1022335.contigs.RAST.CDS.996 | -
PRFGS: Phosphoribosylformylglycinamidine Synthase | ATP + N2-Formyl-N1-(5-phospho-D-ribosyl)glycinamide + L-glutamine + H2O → ADP + 2-(Formamido)-N1-(5-phospho-D-ribosyl)acetamidine + L-glutamate + H+ + phosphate | cytosol | 6.3.5.3 | ERR1022335.contigs.RAST.CDS.994 and ERR1022335.contigs.RAST.CDS.994 and unknown gene | -
PRAIS: phosphoribosylaminoimidazole synthase | ATP + 2-(Formamido)-N1-(5-phospho-D-ribosyl)acetamidine → ADP + 5-amino-1-(5-phospho-D-ribosyl)imidazole + 2 H+ + phosphate | cytosol | 6.3.3.1 | ERR1022335.contigs.RAST.CDS.985 | -
AIRC4: Phosphoribosylaminoimidazole carboxylase | 5-amino-1-(5-phospho-D-ribosyl)imidazole + ATP + Bicarbonate → 5-amino-1-(5-phospho-D-ribosyl)imidazole-4-carboxylate + ADP + H+ + phosphate | cytosol | 4.1.1.21 | ERR1022335.contigs.RAST.CDS.968 and ERR1022335.contigs.RAST.CDS.969 | -
PRASCSi: phosphoribosylaminoimidazolesuccinocarboxamide synthase | 5-amino-1-(5-phospho-D-ribosyl)imidazole-4-carboxylate + L-aspartate + ATP → (S)-2-[5-Amino-1-(5-phospho-D-ribosyl)imidazole-4-carboxamido]succinate + ADP + H+ + phosphate | cytosol | 6.3.2.6 | ERR1022335.contigs.RAST.CDS.995 | -